L-threonine biosynthesis in Paracoccus zhejiangensis

Class: Amino-acid biosynthesis. Proteins placed by automatic annotation (unreviewed entries).

Sub-pathway: L-threonine from L-aspartate
Step 1 of 5: aspartate kinase (EC 2.7.2.4). Genes: CX676_15500 (A0A2H5F1J1)
  L-aspartate + ATP = 4-phospho-L-aspartate + ADP [RHEA:23776]
Step 2 of 5: aspartate-semialdehyde dehydrogenase (EC 1.2.1.11). Genes: asd (CX676_14155, A0A2H5F0V2)
  L-aspartate 4-semialdehyde + phosphate + NADP(+) = 4-phospho-L-aspartate + NADPH + H(+) [RHEA:24284]

Not placed at a step:
Other members. Genes: CX676_02545 (A0A2H5EV61)
